L-leucine biosynthesis in Caenibius tardaugens NBRC 16725

Class: Amino-acid biosynthesis. Proteins placed by automatic annotation (unreviewed entries).

Sub-pathway: L-leucine from 3-methyl-2-oxobutanoate
Step 1 of 4: 2-isopropylmalate synthase (EC 2.3.3.13). Genes: leuA (NT2_06_03170, U2YN00)
  3-methyl-2-oxobutanoate + acetyl-CoA + H2O = (2S)-2-isopropylmalate + CoA + H(+) [RHEA:21524]
Step 2 of 4: 3-isopropylmalate dehydratase (EC 4.2.1.33). Genes: leuD (NT2_01_06240, U2YI04), leuC (NT2_01_06220, U2ZZC1)
  (2R,3S)-3-isopropylmalate = (2S)-2-isopropylmalate [RHEA:32287]
Step 3 of 4: 3-isopropylmalate dehydrogenase (EC 1.1.1.85). Genes: leuB (NT2_02_03350, U3A0G1)
  (2R,3S)-3-isopropylmalate + NAD(+) = 4-methyl-2-oxopentanoate + CO2 + NADH [RHEA:32271]
Step 4 of 4: branched-chain-amino-acid transaminase (EC 2.6.1.42). Genes: ilvE (NT2_02_03410, U2ZSB4)
  L-isoleucine + 2-oxoglutarate = (S)-3-methyl-2-oxopentanoate + L-glutamate [RHEA:24801]
  L-valine + 2-oxoglutarate = 3-methyl-2-oxobutanoate + L-glutamate [RHEA:24813]
  L-leucine + 2-oxoglutarate = 4-methyl-2-oxopentanoate + L-glutamate [RHEA:18321]
